Ubiquinone biosynthesis in Tsuneonella dongtanensis

Class: Cofactor biosynthesis. Proteins placed by automatic annotation (unreviewed entries).

Member: 4-hydroxybenzoate polyprenyltransferase (EC 2.5.1.39). Genes: ubiA (A6F68_02744, A0A1B2AGG0)
  all-trans-octaprenyl diphosphate + 4-hydroxybenzoate = 4-hydroxy-3-(all-trans-octaprenyl)benzoate + diphosphate [RHEA:27782]
Member: 2-methoxy-6-polyprenyl-1,4-benzoquinol methylase (EC 2.1.1.201); demethylmenaquinone methyltransferase (EC 2.1.1.163). Genes: ubiE_2 (A6F68_02951, A0A1B2AH28)
  a 2-methoxy-6-(all-trans-polyprenyl)benzene-1,4-diol + S-adenosyl-L-methionine = a 5-methoxy-2-methyl-3-(all-trans-polyprenyl)benzene-1,4-diol + S-adenosyl-L-homocysteine + H(+) [RHEA:28286]
  a 2-demethylmenaquinol + S-adenosyl-L-methionine = a menaquinol + S-adenosyl-L-homocysteine + H(+) [RHEA:42640]
Member: 3-demethylubiquinol 3-O-methyltransferase (EC 2.1.1.64); 2-polyprenyl-6-hydroxyphenol methylase (EC 2.1.1.222). Genes: ubiG (A6F68_00773, A0A1B2AAY7)
  a 3-demethylubiquinol + S-adenosyl-L-methionine = a ubiquinol + S-adenosyl-L-homocysteine + H(+) [RHEA:44380]
  a 3-(all-trans-polyprenyl)benzene-1,2-diol + S-adenosyl-L-methionine = a 2-methoxy-6-(all-trans-polyprenyl)phenol + S-adenosyl-L-homocysteine + H(+) [RHEA:31411]
Member: 3-demethoxyubiquinol 3-hydroxylase (EC 1.14.99.60). Genes: coq7 (A6F68_00427, A0A1B2AA04)
  a 5-methoxy-2-methyl-3-(all-trans-polyprenyl)benzene-1,4-diol + AH2 + O2 = a 3-demethylubiquinol + A + H2O [RHEA:50908]
Other members. Genes: ubiH (A6F68_01224, A0A1B2ACB1), ubiB (A6F68_02950, A0A1B2AH10)
